methylsalicylate degradation

Organism: Phyllostachys edulis
Source: MosobambooCyc enzyme list, placed on PMN pathways by enzyme name (computationally predicted pathway/genome database)

Reaction steps:
1. methylsalicylate + H2O => H+ + salicylate + methanol (EC 3.1.1.1; RXNQT-4366)
   enzyme: methylsalicylate esterase, encoded by PH02Gene12101, PH02Gene25957, PH02Gene46035, PH02Gene33200
2. acibenzolar-S-methyl + H2O => acibenzolar + methanol (EC 3.1.1.1; RXN18C3-61)
   no enzyme is linked to this step in the database

Genes (4): PH02Gene12101, PH02Gene25957, PH02Gene46035, PH02Gene33200

Identifier: PWY18C3-24
Pathway class: Metabolic Clusters; Phenylpropanoid Derivative Degradation
Linked pathways: methylsalicylate -> methylsalicylate biosynthesis
Expected taxonomic range: Magnoliopsida
Expected taxonomic range: Magnoliopsida
References: PMID 2088175, 11459065, 7858199, 17746925, 9489012, 12297650, 18631626, 8758979, 8624439, 17108957, 15337097, 17834449, 12837250, 22785561, 22699612, 19820324, 21535470, 25584724, 27303403, 20687805, 19131332, 17916738, 14673096, 12223676, 15668381, 20621100

Summary (from the reference record of this pathway):
The conversion of methylsalicylate to salicylate is part of the systemic acquired resistance (SAR) in plants. Plant defense is based on the interaction between pathogen and host on the molecular level, often referred to as gene-for-gene interaction [PMID 2088175] which elicits a response such as ion flux changes, increased production of reactive oxygen species (ROS) or the release/production of salicylate, nitric oxide and increased expression of pathogen related (PR) genes [PMID 11459065]. The hydroxybenzoate salicylate has been recognized as a stress hormone that functions as a signal in the SAR pathway in plants [PMID 7858199]. It has been proposed to be involved in the activation of plant defensive actions at both the infection as well as distal, uninfected sites, hence acting systemically. Plants attacked by pathogens often accumulate high amounts of salicylate [PMID 17746925]. Salicylate can be metabolized in plants in various ways and may occur as a methylated [PMID 9489012] (see methylsalicylate biosynthesis) or glucose conjugated compound [PMID 12297650] (compare also with phenylpropanoid volatiles glycoconjugation (tomato)). The expression of pathogen related (PR) genes in tobacco when infected with the tobacco mosaic virus (TMV) is similar to PR gene expressions after treatment with exogenous salicylate [PMID 18631626]. At the same time levels of methylsalicylate rise up in response to pathogen invasion. Aside from pathogen infections systemic acquired resistance (SAR) has been reported to be induced by a number of chemicals such as the above mentioned salicylate but also the synthetic compound acibenzolar-S-methyl [PMID 8758979] and at least for local resistance 2,2,2,2'-tetra-fluoroacetophenone [PMID 20687805, 19131332]. The former is widely used in agriculture because of its low toxicological impact on plants compared to commercially used pesticides [PMID 8624439]. The plant immune system is fine-tuned to attacks of pathogens and may respond directly or indirectly in various ways, for instance in form of a hypersensitive response (HR) [PMID 17108957]. There are still many open questions regarding the SAR immune response in plants but a clearer picture of the process has been obtained over the last years (reviewed in [PMID 7858199]). Although salicylate has been reported to be involved in many developmental processes in plants including thermogenesis [PMID 17834449] and stresses of biotic or abiotic nature the main focus of research was upon its role in plant immune responses and respective signaling pathways. The mechanism through which salicylate operates in the SAR immune response appears to be via methylsalicylate, which functions as a mobile signal in the phloem [PMID 17916738] and is re-converted to salicylate at the target issues by the action of the methylsalicylate esterase. The released salicylate then initiates the SAR response and induces the expression of NPR genes [PMID 15337097]. The latter, particularly NPR1 might be induced via redox changes [PMID 12837250] and has also been shown to interact with other NPR genes [PMID 22785561, 22699612]. However, not all immune responses in plants are upregulated in the same way. Some defense related pathways are responsive to salicylate but independent of NPR1 [PMID 19820324, 21535470]. Consequently, salicylate may not act as an receptor in the traditional sense but through many targets in various developmental processes related to biochemistry, physiology and pathology in plants and animals ([PMID 14673096, 25584724] and summarized in [PMID 27303403]). The purified methylsalicylate esterase from Nicotiana tabacum (SABP2) [PMID 12223676] was studied with respect to local and systemic resistance against the tobacco mosaic virus (TMV) [PMID 14673096]. Biochemical and structural research of the protein revealed the high affinity towards salicylate which allows the regulation of the enzyme at distal, unaffected tissues. The catalytic triad characteristic for the α/β hydrolase superfamily (Ser-81, His-238, and Asp-210) was present in SABP2 with Ser-81 being determined as essential for esterase activity [PMID 15668381]. The SABP2 encoded protein was shown to also catalyze the conversion of acibenzolar-S-methyl to acibenzolar. Interestingly, SABP2 silenced plants treated with acibenzolar-S-methyl (ASM) were unable to induce the expression of pathogenesis related (PR) genes, especially PR-1 whereas the same plants treated with the esterase product, i.e. acibenzolar elicit a SAR response. This indicates that the SABP2 encoded methylsalicylate esterase does not act as receptor in the SAR immune response but rather as a biochemical mediator in the SAR signaling pathway [PMID 20621100]. In contrast to tobacco which has very low concentrations of salicylate in non-induced tissues, potato (Solanum tuberosum) contains naturally rather high amounts of salicylate. Nevertheless, the methylsalicyl esterase (MES1) characterized from potato exhibited not only comparable biochemical properties but also, via its catalyzed reaction to form salicylate from methylsalicylate, elicited corresponding immune responses in this plant. In general, silencing of MES1 in Solanum tuberosum resulted in a different SAR, increased the level of methylsalicylate at induced leaves under concurrent decreased levels of salicylate at distal, untreated tissues and diminished the expression of pathogen-related (PR) genes, e.g. PR-1 [PMID 20687805].
